N(7)-methylguanine-tRNA biosynthesis in Arthrobacter ulcerisalmonis

Class: tRNA modification. Proteins placed by automatic annotation (unreviewed entries).

Member: tRNA (guanine(46)-N(7))-methyltransferase (EC 2.1.1.33). Genes: trmB (PSET11_00942, A0A3P5X2D7)
  guanosine(46) in tRNA + S-adenosyl-L-methionine = N(7)-methylguanosine(46) in tRNA + S-adenosyl-L-homocysteine [RHEA:42708]
